Glutathione metabolism in Microbispora triticiradicis

Class: Sulfur metabolism. Proteins placed by automatic annotation (unreviewed entries).

Member: glutathione gamma-glutamate hydrolase (EC 3.4.19.13); gamma-glutamyltransferase (EC 2.3.2.2). Genes: ggt (FED44_28350, A0A5R8YLB4)
  an S-substituted glutathione + H2O = an S-substituted L-cysteinylglycine + L-glutamate [RHEA:59468]
  an N-terminal (5-L-glutamyl)-[peptide] + an alpha-amino acid = 5-L-glutamyl amino acid + an N-terminal L-alpha-aminoacyl-[peptide] [RHEA:23904]
  glutathione + H2O = L-cysteinylglycine + L-glutamate [RHEA:28807]
